Organism: Helianthus annuus
Source: MapMan bin assignment (PLAZA 5.0)

Sensing and signalling (6):
HanXRQChr01g0030991, HanXRQChr02g0048561, HanXRQChr03g0071771, HanXRQChr10g0301121, HanXRQChr10g0301191, HanXRQChr14g0448691

Heat (10):
HanXRQChr16g0502311, HanXRQChr14g0448701, HanXRQChr06g0172411, HanXRQChr07g0185811, HanXRQChr17g0538181, HanXRQChr09g0270211, HanXRQChr07g0199481, HanXRQChr07g0199241, HanXRQChr13g0395451, HanXRQChr16g0502371

Cold (31):
HanXRQChr15g0494661, HanXRQChr11g0331321, HanXRQChr02g0037921, HanXRQChr10g0299031, HanXRQChr02g0037951, HanXRQChr13g0407761, HanXRQChr02g0037891, HanXRQChr11g0335191, HanXRQChr14g0461931, HanXRQChr02g0039361, HanXRQChr04g0112791, HanXRQChr07g0188431, HanXRQChr17g0543861, HanXRQChr02g0037851, HanXRQChr13g0400331, HanXRQChr15g0494671, HanXRQChr15g0478571, HanXRQChr02g0037911, HanXRQChr16g0531371, HanXRQChr15g0485601, HanXRQChr02g0039351, HanXRQChr07g0206811, HanXRQChr02g0037821, HanXRQChr16g0512151, HanXRQChr15g0475741,
HanXRQChr17g0553881, HanXRQChr10g0277971, HanXRQChr02g0039341, HanXRQChr02g0037981, HanXRQChr05g0152971, HanXRQChr08g0217691

MapMan bin: External stimuli response > temperature
Identifier: 26.4
Parent bin: External stimuli response
Child terms with annotated genes: External stimuli response > temperature > sensing and signalling (6); External stimuli response > temperature > heat response (10); External stimuli response > temperature > cold response (31)
